Folate biosynthesis - Pseudodesulfovibrio cashew
KEGG pathway psel00790
Organism: Pseudodesulfovibrio cashew (Prokaryotes > Bacteria > Thermodesulfobacteriota > Pseudodesulfovibrio)
The steps and any description are KEGG's general ones. This genome's genes are matched to them by orthology.
Class: Metabolism > Metabolism of cofactors and vitamins

Tetrahydrofolate biosynthesis, GTP => THF (module M00126, partly present):
Step 1: GTP => Formamidopyrimidine nucleoside triphosphate. GTP + H2O <=> Formamidopyrimidine nucleoside triphosphate (R00428, EC 3.5.4.16). Catalysed by GTP cyclohydrolase IB: GM415_16415.
Step 2: Formamidopyrimidine nucleoside triphosphate => 2,5-Diaminopyrimidine nucleoside triphosphate. Formamidopyrimidine nucleoside triphosphate + H2O <=> 2,5-Diaminopyrimidine nucleoside triphosphate + Formate (R05046, EC 3.5.4.16). Catalysed by GTP cyclohydrolase IB: GM415_16415.
Step 3: 2,5-Diaminopyrimidine nucleoside triphosphate <=> 2,5-Diamino-6-(5'-triphosphoryl-3',4'-trihydroxy-2'-oxopentyl)-amino-4-oxopyrimidine (R05048, EC 3.5.4.16). Catalysed by GTP cyclohydrolase IB: GM415_16415.
Step 4: 2,5-Diamino-6-(5'-triphosphoryl-3',4'-trihydroxy-2'-oxopentyl)-amino-4-oxopyrimidine => 7,8-Dihydroneopterin 3'-triphosphate. 7,8-Dihydroneopterin 3'-triphosphate + H2O <=> 2,5-Diamino-6-(5'-triphosphoryl-3',4'-trihydroxy-2'-oxopentyl)-amino-4-oxopyrimidine (R04639, EC 3.5.4.16). Catalysed by GTP cyclohydrolase IB: GM415_16415.
Step 5: 7,8-Dihydroneopterin 3'-triphosphate => Dihydroneopterin phosphate. Reaction R04638. No gene is listed for this step.
Step 6: Dihydroneopterin phosphate => 7,8-Dihydroneopterin. Reaction R04621. No gene is listed for this step.
  Alternative to steps 5-6: 7,8-Dihydroneopterin 3'-triphosphate => 7,8-Dihydroneopterin. 7,8-Dihydroneopterin 3'-triphosphate + 3 H2O <=> 7,8-Dihydroneopterin + 3 Orthophosphate (R04620, EC 3.1.3.1). Catalysed by alkaline phosphatase: GM415_12900.
Step 7: 7,8-Dihydroneopterin => 6-(Hydroxymethyl)-7,8-dihydropterin. Reaction R03504. No gene is listed for this step.
Step 8: 6-(Hydroxymethyl)-7,8-dihydropterin => 6-Hydroxymethyl-7,8-dihydropterin diphosphate. ATP + 6-(Hydroxymethyl)-7,8-dihydropterin <=> AMP + 6-Hydroxymethyl-7,8-dihydropterin diphosphate (R03503, EC 2.7.6.3). Catalysed by 2-amino-4-hydroxy-6-hydroxymethyldihydropteridine diphosphokinase: folK (GM415_14045).
Step 9: From the product of step 7: 6-(Hydroxymethyl)-7,8-dihydropterin => Dihydropteroate. 6-(Hydroxymethyl)-7,8-dihydropterin + 4-Aminobenzoate <=> Dihydropteroate + H2O (R03066, EC 2.5.1.15). Catalysed by dihydropteroate synthase: folP (GM415_11305).
Step 10: From the product of step 8: 6-Hydroxymethyl-7,8-dihydropterin diphosphate => Dihydropteroate. 6-Hydroxymethyl-7,8-dihydropterin diphosphate + 4-Aminobenzoate <=> Diphosphate + Dihydropteroate (R03067, EC 2.5.1.15). Catalysed by dihydropteroate synthase: folP.
Step 11: Dihydropteroate => Dihydrofolate. ATP + Dihydropteroate + L-Glutamate <=> ADP + Orthophosphate + Dihydrofolate (R02237, EC 6.3.2.12, 6.3.2.17). Catalysed by dihydrofolate synthase / folylpolyglutamate synthase: GM415_17265.
Step 12: Dihydrofolate <=> Tetrahydrofolate. Reaction R00936 or R00939. No gene is listed for this step.

Molybdenum cofactor biosynthesis, GTP => molybdenum cofactor (module M00880, partly present):
Step 1: GTP => (8S)-3',8-Cyclo-7,8-dihydroguanosine 5'-triphosphate. GTP + S-Adenosyl-L-methionine + Reduced acceptor <=> (8S)-3',8-Cyclo-7,8-dihydroguanosine 5'-triphosphate + 5'-Deoxyadenosine + L-Methionine + Acceptor (R09394, EC 4.1.99.22). Catalysed by GTP 3',8-cyclase: moaA (GM415_01490).
Step 2: (8S)-3',8-Cyclo-7,8-dihydroguanosine 5'-triphosphate => Precursor Z. (8S)-3',8-Cyclo-7,8-dihydroguanosine 5'-triphosphate + H2O <=> Precursor Z + Diphosphate (R11372, EC 4.6.1.17). Catalysed by cyclic pyranopterin monophosphate synthase: moaC (GM415_13075).
Step 3: Precursor Z => Molybdopterin. Precursor Z + 2 Thiocarboxy-[sulfur-carrier protein] <=> Molybdopterin + 2 Sulfur-carrier protein (R09395, EC 2.8.1.12). Catalysed by molybdopterin synthase catalytic subunit: GM415_01485.
Step 4: Molybdopterin => Adenylated molybdopterin. Reaction R09726. No gene is listed for this step.
Step 5: Adenylated molybdopterin => Molybdoenzyme molybdenum cofactor. Adenylated molybdopterin + Molybdate <=> Molybdoenzyme molybdenum cofactor + AMP + H2O (R09735, EC 2.10.1.1). Catalysed by molybdopterin molybdotransferase: GM415_00195, GM415_06490, GM415_17140.

Further reactions:
  GTP => 2,5-Diamino-6-(5-phospho-D-ribosylamino)pyrimidin-4(3H)-one. GTP + 4 H2O <=> Formate + 2,5-Diamino-6-(5-phospho-D-ribosylamino)pyrimidin-4(3H)-one + 2 Orthophosphate (R00425, EC 3.5.4.25). Catalysed by 3,4-dihydroxy 2-butanone 4-phosphate synthase / GTP cyclohydrolase II: GM415_07165.
  7,8-Dihydroneopterin 3'-triphosphate => 6-Carboxy-5,6,7,8-tetrahydropterin. 7,8-Dihydroneopterin 3'-triphosphate + H2O <=> 6-Carboxy-5,6,7,8-tetrahydropterin + Acetaldehyde + Triphosphate (R09959, EC 4.1.2.50). Catalysed by 6-pyruvoyltetrahydropterin/6-carboxytetrahydropterin synthase: queD (GM415_02655).
  7,8-Dihydroneopterin 3'-triphosphate => 6-Pyruvoyltetrahydropterin. 7,8-Dihydroneopterin 3'-triphosphate <=> 6-Pyruvoyltetrahydropterin + Triphosphate (R04286, EC 4.2.3.12). Catalysed by 6-pyruvoyltetrahydropterin/6-carboxytetrahydropterin synthase: queD.
  4-(beta-D-Ribofuranosyl)aniline 5'-phosphate + 6-Hydroxymethyl-7,8-dihydropterin diphosphate => N-[(7,8-Dihydropterin-6-yl)methyl]-4-(beta-D-ribofuranosyl)aniline 5'-phosphate. 6-Hydroxymethyl-7,8-dihydropterin diphosphate + 4-(beta-D-Ribofuranosyl)aniline 5'-phosphate <=> N-[(7,8-Dihydropterin-6-yl)methyl]-4-(beta-D-ribofuranosyl)aniline 5'-phosphate + Diphosphate (R10339, EC 2.5.1.105). Catalysed by 7,8-dihydropterin-6-yl-methyl-4-(beta-D-ribofuranosyl)aminobenzene 5'-phosphate synthase: GM415_05890.
  Tetrahydrofolate <=> THF-L-glutamate. ATP + Tetrahydrofolate + L-Glutamate <=> ADP + Orthophosphate + THF-L-glutamate (R00942, EC 6.3.2.17). Catalysed by dihydrofolate synthase / folylpolyglutamate synthase: GM415_17265.
  Molybdoenzyme molybdenum cofactor => Guanylyl molybdenum cofactor. Molybdoenzyme molybdenum cofactor + GTP <=> Guanylyl molybdenum cofactor + Diphosphate (R11581, EC 2.7.7.77). Catalysed by molybdenum cofactor guanylyltransferase: GM415_06795.
  Chorismate => 4-Amino-4-deoxychorismate. Chorismate + L-Glutamine <=> 4-Amino-4-deoxychorismate + L-Glutamate (R01716, EC 2.6.1.85). Catalysed by para-aminobenzoate synthetase component II: GM415_04880; para-aminobenzoate synthetase component I: GM415_04885.
  4-Amino-4-deoxychorismate => 4-Aminobenzoate. 4-Amino-4-deoxychorismate <=> 4-Aminobenzoate + Pyruvate (R05553, EC 4.1.3.38). Catalysed by 4-amino-4-deoxychorismate lyase: GM415_04890.
  5,6,7,8-Tetrahydromethanopterin => Tetrahydrosarcinapterin. ATP + 5,6,7,8-Tetrahydromethanopterin + L-Glutamate <=> ADP + Orthophosphate + Tetrahydrosarcinapterin (R09594, EC 6.3.2.33). Catalysed by tetrahydromethanopterin:alpha-L-glutamate ligase: GM415_00290.
  THF-polyglutamate <=> THF-polyglutamate. ATP + THF-polyglutamate(n) + L-Glutamate <=> ADP + Orthophosphate + THF-polyglutamate(n+1) (R04241, EC 6.3.2.17). Catalysed by dihydrofolate synthase / folylpolyglutamate synthase: GM415_17265.
